# Propanoyl-CoA Degradation (SMP0474695, PW495617)

Organism: Escherichia coli (strain SMS-3-5 / SECEC)
Category: Metabolite Pathway / Metabolic
Propagated by homology from SMP0002069

## Summary
The degradation of propanoyl-CoA starts with propanoyl-CoA undergoing a decarboxylase reaction by reacting with hydrogen carbonate and ATP resulting in the release of a phosphate, an ADP, a hydrogen ion and an S-methylmalonyl-CoA. This compound in turn reacts through an epimerase reaction resulting in the release of a R-methylmalonyl-CoA. This compound in turn can undergo a reversible reaction through a methylmalonyl-CoA mutase resulting in the release of a succinyl-CoA. This compound can be converted back to R-methylmalonyl-CoA through a methylmalonyl-CoA mutase. Methylmalonyl-CoA can then be converted into propanoyl-CoA through a methylmalonyl CoA decarboxylase . This compound in turn reacts with a succinate through a propionyl-CoA succinate CoA transferase resulting in the release of a propanoate and a succinyl-CoA.

## Genes in the diagram
glmS, caiD, EcSMS35_A0125

## Compounds and other labels in the diagram
Adenosine diphosphate; Adenosine triphosphate; Carbon dioxide; Hydrogen carbonate; Hydrogen Ion; Phosphate; Propionic acid; Propionyl-CoA; R-Methylmalonyl-CoA; S-Methylmalonyl-CoA; Succinic acid; Succinyl-CoA